Peptidoglycan biosynthesis in Mariprofundus ferrooxydans PV-1

Class: Cell wall biogenesis. Proteins placed by automatic annotation (unreviewed entries).

Member: D-alanine--D-alanine ligase (EC 6.3.2.4). Genes: ddl (SPV1_00385, Q0EYH7)
  2 D-alanine + ATP = D-alanyl-D-alanine + ADP + phosphate + H(+) [RHEA:11224]
Member: UDP-N-acetylmuramate dehydrogenase (EC 1.3.1.98). Genes: murB (SPV1_00390, Q0EYH6)
  UDP-N-acetyl-alpha-D-muramate + NADP(+) = UDP-N-acetyl-3-O-(1-carboxyvinyl)-alpha-D-glucosamine + NADPH + H(+) [RHEA:12248]
Member: UDP-N-acetylmuramoyl-L-alanine--D-glutamate ligase (EC 6.3.2.9). Genes: murD (SPV1_05377, Q0EY60), murD (SPV1_00410, Q0EYH2)
  UDP-N-acetyl-alpha-D-muramoyl-L-alanine + D-glutamate + ATP = UDP-N-acetyl-alpha-D-muramoyl-L-alanyl-D-glutamate + ADP + phosphate + H(+) [RHEA:16429]
Member: UDP-N-acetylglucosamine 1-carboxyvinyltransferase (EC 2.5.1.7). Genes: murA (SPV1_08191, Q0EX88)
  phosphoenolpyruvate + UDP-N-acetyl-alpha-D-glucosamine = UDP-N-acetyl-3-O-(1-carboxyvinyl)-alpha-D-glucosamine + phosphate [RHEA:18681]
Member: UDP-N-acetylmuramate--L-alanine ligase (EC 6.3.2.8). Genes: murC (SPV1_00395, Q0EYH5)
  UDP-N-acetyl-alpha-D-muramate + L-alanine + ATP = UDP-N-acetyl-alpha-D-muramoyl-L-alanine + ADP + phosphate + H(+) [RHEA:23372]
Member: peptidoglycan glycosyltransferase (EC 2.4.99.28). Genes: mrdB (SPV1_12470, Q0EWK8), mtgA (SPV1_10024, Q0EWZ6), SPV1_14094 (Q0EZI3)
  [GlcNAc-(1->4)-Mur2Ac(oyl-L-Ala-gamma-D-Glu-L-Lys-D-Ala-D-Ala)](n)-di-trans,octa-cis-undecaprenyl diphosphate + beta-D-GlcNAc-(1->4)-Mur2Ac(oyl-L-Ala-gamma-D-Glu-L-Lys-D-Ala-D-Ala)-di-trans,octa-cis-undecaprenyl diphosphate = [GlcNAc-(1->4)-Mur2Ac(oyl-L-Ala-gamma-D-Glu-L-Lys-D-Ala-D-Ala)](n+1)-di-trans,octa-cis-undecaprenyl diphosphate + di-trans,octa-cis-undecaprenyl diphosphate + H(+) [RHEA:23708]
Member: UDP-N-acetylmuramoyl-tripeptide--D-alanyl-D-alanine ligase (EC 6.3.2.10). Genes: SPV1_00420 (Q0EYH0)
  D-alanyl-D-alanine + UDP-N-acetyl-alpha-D-muramoyl-L-alanyl-gamma-D-glutamyl-meso-2,6-diaminopimelate + ATP = UDP-N-acetyl-alpha-D-muramoyl-L-alanyl-gamma-D-glutamyl-meso-2,6-diaminopimeloyl-D-alanyl-D-alanine + ADP + phosphate + H(+) [RHEA:28374]
Member: phospho-N-acetylmuramoyl-pentapeptide-transferase (EC 2.7.8.13). Genes: mraY (SPV1_00415, Q0EYH1)
  UDP-N-acetyl-alpha-D-muramoyl-L-alanyl-gamma-D-glutamyl-meso-2,6-diaminopimeloyl-D-alanyl-D-alanine + di-trans,octa-cis-undecaprenyl phosphate = di-trans,octa-cis-undecaprenyl diphospho-N-acetyl-alpha-D-muramoyl-L-alanyl-D-glutamyl-meso-2,6-diaminopimeloyl-D-alanyl-D-alanine + UMP [RHEA:28386]
Member: undecaprenyldiphospho-muramoylpentapeptide beta-N-acetylglucosaminyltransferase (EC 2.4.1.227). Genes: murG (SPV1_00400, Q0EYH4)
  di-trans,octa-cis-undecaprenyl diphospho-N-acetyl-alpha-D-muramoyl-L-alanyl-D-glutamyl-meso-2,6-diaminopimeloyl-D-alanyl-D-alanine + UDP-N-acetyl-alpha-D-glucosamine = di-trans,octa-cis-undecaprenyl diphospho-[N-acetyl-alpha-D-glucosaminyl-(1->4)]-N-acetyl-alpha-D-muramoyl-L-alanyl-D-glutamyl-meso-2,6-diaminopimeloyl-D-alanyl-D-alanine + UDP + H(+) [RHEA:31227]
Member: UDP-N-acetyl-alpha-D-muramoyl-L-alanyl-L-glutamate epimerase (EC 5.1.1.23). Genes: murL (SPV1_05382, Q0EY59)
  UDP-N-acetyl-alpha-D-muramoyl-L-alanyl-L-glutamate + ATP + H2O = UDP-N-acetyl-alpha-D-muramoyl-L-alanyl-D-glutamate + AMP + diphosphate + H(+) [RHEA:58812]
Other members. Genes: murJ (SPV1_10119, Q0EWX7), SPV1_00425 (Q0EYG9), SPV1_07806 (Q0EZ41), SPV1_10926 (Q0F1F1)
